L-serine biosynthesis in Actinokineospora spheciospongiae

Class: Amino-acid biosynthesis. Proteins placed by automatic annotation (unreviewed entries).

Sub-pathway: L-serine from 3-phospho-D-glycerate
Step 1 of 3: phosphoglycerate dehydrogenase (EC 1.1.1.95); 2-oxoglutarate reductase (EC 1.1.1.399). Genes: UO65_0272 (W7IU33)
  (2R)-3-phosphoglycerate + NAD(+) = 3-phosphooxypyruvate + NADH + H(+) [RHEA:12641]
  (R)-2-hydroxyglutarate + NAD(+) = 2-oxoglutarate + NADH + H(+) [RHEA:49612]
Step 2 of 3: phosphoserine transaminase (EC 2.6.1.52). Genes: serC (UO65_5674, W7IQG8)
  O-phospho-L-serine + 2-oxoglutarate = 3-phosphooxypyruvate + L-glutamate [RHEA:14329]
  4-(phosphooxy)-L-threonine + 2-oxoglutarate = (R)-3-hydroxy-2-oxo-4-phosphooxybutanoate + L-glutamate [RHEA:16573]
Step 3 of 3: phosphoserine phosphatase (EC 3.1.3.3). Genes: UO65_1719 (W7J1M6)
  O-phospho-D-serine + H2O = D-serine + phosphate [RHEA:24873]
  O-phospho-L-serine + H2O = L-serine + phosphate [RHEA:21208]
